UMP biosynthesis via salvage pathway in Paenibacillus nanensis

Class: Pyrimidine metabolism. Proteins placed by automatic annotation (unreviewed entries).

Sub-pathway: UMP from uracil
Step 1 of 1: uracil phosphoribosyltransferase (EC 2.4.2.9). Genes: upp (D3P08_18160, A0A3A1UR35)
  UMP + diphosphate = 5-phospho-alpha-D-ribose 1-diphosphate + uracil [RHEA:13017]

Sub-pathway: UMP from uridine
Step 1 of 1: uridine/cytidine kinase (EC 2.7.1.48). Genes: udk (D3P08_00960, A0A3A1VNS8)
  uridine + ATP = UMP + ADP + H(+) [RHEA:16825]
  cytidine + ATP = CMP + ADP + H(+) [RHEA:24674]
